A KEGG organism pathway
Organism: Leucobacter sp. HNU (Prokaryotes > Bacteria > Actinomycetota > Leucobacter)
Projected from a reference pathway through KEGG orthologs, so not all of it need apply to this organism.
Only part of this genome's gene assignments is listed here.

Reactions
UDP-alpha-D-galactose <=> UDP-glucose. UDP-glucose <=> UDP-alpha-D-galactose (R00291, EC 5.1.3.2). Catalysed by UDP-glucose 4-epimerase: galE (AB3K78_12910).

This pathway is Galactose metabolism - Leucobacter sp. HNU.
KEGG pathway leuc00052
Class: Metabolism > Carbohydrate metabolism

Modules complete in this genome
UDP-Galf biosynthesis, UDP-Glc => UDP-Galf (M01004)
